EMBL GEMs Anaerovirgula multivorans SCA: Glyoxylate Metabolism
Organism: Anaerovirgula multivorans SCA
3 reactions and 1 gene.
The model file names no subsystems; reactions are grouped by the subsystem or pathway that their identifiers have in BiGG, VMH, KEGG or MetaCyc, so a group may be only a fragment of its pathway.

- 2 Glyoxylate + H+ → 2-Hydroxy-3-oxopropanoate + CO2 in the cytosol. Glyoxalate carboligase (EC 4.1.1.47), no gene assigned.
- Glyoxylate + H+ + NADH → Glycolate + NAD+ in the cytosol. Glycolate dehydrogenase (NAD) (EC 1.1.1.79), encoded by WP_089285597.1.
- Glyoxylate + H+ + NADPH → Glycolate + NADP+ in the cytosol. Glycolate dehydrogenase (NADP) (EC 1.1.1.79), encoded by WP_089285597.1.